A KEGG organism pathway
Organism: Dyella caseinilytica (Prokaryotes > Bacteria > other Gammaproteobacteria > Dyella)
Genes are placed on KEGG's reference pathway by orthology. The organism may not use every step.

[Reaction sequence 1]
Step 1: L-Aspartate => 4-Phospho-L-aspartate. ATP + L-Aspartate <=> ADP + 4-Phospho-L-aspartate (R00480, EC 2.7.2.4). Catalysed by bifunctional diaminopimelate decarboxylase / aspartate kinase: ISN74_03610.
Step 2: 4-Phospho-L-aspartate => L-Aspartate 4-semialdehyde. L-Aspartate 4-semialdehyde + Orthophosphate + NADP+ <=> 4-Phospho-L-aspartate + NADPH + H+ (R02291, EC 1.2.1.11). Catalysed by aspartate-semialdehyde dehydrogenase: ISN74_11760.
Step 3: L-Aspartate 4-semialdehyde => (2S,4S)-4-Hydroxy-2,3,4,5-tetrahydrodipicolinate. L-Aspartate 4-semialdehyde + Pyruvate <=> (2S,4S)-4-Hydroxy-2,3,4,5-tetrahydrodipicolinate + H2O (R10147, EC 4.3.3.7). Catalysed by 4-hydroxy-tetrahydrodipicolinate synthase: ISN74_06185.
Step 4: (2S,4S)-4-Hydroxy-2,3,4,5-tetrahydrodipicolinate => 2,3,4,5-Tetrahydrodipicolinate. 2,3,4,5-Tetrahydrodipicolinate + NAD+ + H2O <=> (2S,4S)-4-Hydroxy-2,3,4,5-tetrahydrodipicolinate + NADH + H+ (R04198, EC 1.17.1.8). Catalysed by 4-hydroxy-tetrahydrodipicolinate reductase: ISN74_08850. Alternatively: 2,3,4,5-Tetrahydrodipicolinate + NADP+ + H2O <=> (2S,4S)-4-Hydroxy-2,3,4,5-tetrahydrodipicolinate + NADPH + H+ (R04199, EC 1.17.1.8). Catalysed by 4-hydroxy-tetrahydrodipicolinate reductase: ISN74_08850.
Step 5: 2,3,4,5-Tetrahydrodipicolinate => N-Succinyl-2-L-amino-6-oxoheptanedioate. Succinyl-CoA + 2,3,4,5-Tetrahydrodipicolinate + H2O <=> CoA + N-Succinyl-2-L-amino-6-oxoheptanedioate (R04365, EC 2.3.1.117). Catalysed by 2,3,4,5-tetrahydropyridine-2,6-dicarboxylate N-succinyltransferase: dapD (ISN74_14075).
Step 6: N-Succinyl-2-L-amino-6-oxoheptanedioate <=> N-Succinyl-LL-2,6-diaminoheptanedioate. N-Succinyl-LL-2,6-diaminoheptanedioate + 2-Oxoglutarate <=> N-Succinyl-2-L-amino-6-oxoheptanedioate + L-Glutamate (R04475, EC 2.6.1.17). Catalysed by acetylornithine/N-succinyldiaminopimelate aminotransferase: ISN74_02155.
Step 7: N-Succinyl-LL-2,6-diaminoheptanedioate => LL-2,6-Diaminoheptanedioate. N-Succinyl-LL-2,6-diaminoheptanedioate + H2O <=> Succinate + LL-2,6-Diaminoheptanedioate (R02734, EC 3.5.1.18). Catalysed by succinyl-diaminopimelate desuccinylase: dapE (ISN74_14055).
Step 8: LL-2,6-Diaminoheptanedioate <=> meso-2,6-Diaminoheptanedioate (R02735, EC 5.1.1.7). Catalysed by diaminopimelate epimerase: dapF (ISN74_20480).
Step 9: meso-2,6-Diaminoheptanedioate => L-Lysine. meso-2,6-Diaminoheptanedioate <=> L-Lysine + CO2 (R00451, EC 4.1.1.20). Catalysed by bifunctional diaminopimelate decarboxylase / aspartate kinase: ISN74_03610.

[Further reactions]
* meso-2,6-Diaminoheptanedioate => UDP-N-acetylmuramoyl-L-alanyl-gamma-D-glutamyl-meso-2,6-diaminopimelate. ATP + UDP-N-acetylmuramoyl-L-alanyl-D-glutamate + meso-2,6-Diaminoheptanedioate <=> ADP + Orthophosphate + UDP-N-acetylmuramoyl-L-alanyl-gamma-D-glutamyl-meso-2,6-diaminopimelate (R02788, EC 6.3.2.13). Catalysed by UDP-N-acetylmuramoyl-L-alanyl-D-glutamate--2,6-diaminopimelate ligase: ISN74_02380.
* UDP-N-acetylmuramoyl-L-alanyl-gamma-D-glutamyl-meso-2,6-diaminopimelate => UDP-N-acetylmuramoyl-L-alanyl-D-glutamyl-6-carboxy-L-lysyl-D-alanyl-D-alanine. ATP + UDP-N-acetylmuramoyl-L-alanyl-gamma-D-glutamyl-meso-2,6-diaminopimelate + D-Alanyl-D-alanine <=> ADP + Orthophosphate + UDP-N-acetylmuramoyl-L-alanyl-D-glutamyl-6-carboxy-L-lysyl-D-alanyl-D-alanine (R04617, EC 6.3.2.10). Catalysed by UDP-N-acetylmuramoyl-tripeptide--D-alanyl-D-alanine ligase: ISN74_02385.
* L-Homoserine <=> L-Aspartate 4-semialdehyde. L-Homoserine + NAD+ <=> L-Aspartate 4-semialdehyde + NADH + H+ (R01773, EC 1.1.1.3). Catalysed by homoserine dehydrogenase: ISN74_02225, ISN74_18890.
* L-Homoserine <=> L-Aspartate 4-semialdehyde. L-Homoserine + NADP+ <=> L-Aspartate 4-semialdehyde + NADPH + H+ (R01775, EC 1.1.1.3). Catalysed by homoserine dehydrogenase: ISN74_02225, ISN74_18890.

Name of this pathway: Lysine biosynthesis - Dyella caseinilytica
KEGG pathway dcs00300
Class: Metabolism > Amino acid metabolism

[Modules complete in this genome]
* Lysine biosynthesis, succinyl-DAP pathway, aspartate => lysine (M00016)
